Organism: Rugamonas aquatica. Proteins placed by automatic annotation (unreviewed entries).

Sub-pathway: UMP from uracil
Step 1 of 1: uracil phosphoribosyltransferase (EC 2.4.2.9). Genes: upp (GEV02_03975, A0A6A7MX14)
  UMP + diphosphate = 5-phospho-alpha-D-ribose 1-diphosphate + uracil [RHEA:13017]

Sub-pathway: UMP from uridine
Step 1 of 1: uridine/cytidine kinase (EC 2.7.1.48). Genes: udk (GEV02_05870, A0A6A7MYD3)
  cytidine + ATP = CMP + ADP + H(+) [RHEA:24674]
  uridine + ATP = UMP + ADP + H(+) [RHEA:16825]

Pathway: UMP biosynthesis via salvage pathway (pyrimidine metabolism) in Rugamonas aquatica.
